Organism: Panicum hallii
Source: MapMan bin assignment (PLAZA 5.0)

Genes assigned to this bin (2):
- Pahal.3G262500
- Pahal.5G078100

MapMan bin: Carbohydrate metabolism > sucrose metabolism > biosynthesis > cytosolic fructose-1,6-bisphosphatase
Identifier: 3.1.2.3
Parent bin: Carbohydrate metabolism > sucrose metabolism > biosynthesis
